(R)-noradrenaline biosynthesis in Calcarius ornatus

Class: Catecholamine biosynthesis. Proteins placed by automatic annotation (unreviewed entries).

Sub-pathway: (R)-noradrenaline from dopamine
Step 1 of 1: dopamine beta-monooxygenase (EC 1.14.17.1). Genes: Dbh (CALORN_R07972, A0A852ADW0)
  dopamine + 2 L-ascorbate + O2 = (R)-noradrenaline + 2 monodehydro-L-ascorbate radical + H2O [RHEA:19117]
